Organism: Robertkochia marina. Proteins placed by automatic annotation (unreviewed entries).

Member: D-alanine--D-alanine ligase (EC 6.3.2.4). Genes: ddl (E7Z59_11250, A0A4S3M0E7)
  2 D-alanine + ATP = D-alanyl-D-alanine + ADP + phosphate + H(+) [RHEA:11224]
Member: UDP-N-acetylmuramate dehydrogenase (EC 1.3.1.98). Genes: murB (E7Z59_11140, A0A4S3LYY0)
  UDP-N-acetyl-alpha-D-muramate + NADP(+) = UDP-N-acetyl-3-O-(1-carboxyvinyl)-alpha-D-glucosamine + NADPH + H(+) [RHEA:12248]
Member: glutamate racemase (EC 5.1.1.3). Genes: murI (E7Z59_01015, A0A4S3M1R1)
  L-glutamate = D-glutamate [RHEA:12813]
Member: UDP-N-acetylmuramoyl-L-alanine--D-glutamate ligase (EC 6.3.2.9). Genes: murD (E7Z59_00710, A0A4S3M1L4)
  UDP-N-acetyl-alpha-D-muramoyl-L-alanine + D-glutamate + ATP = UDP-N-acetyl-alpha-D-muramoyl-L-alanyl-D-glutamate + ADP + phosphate + H(+) [RHEA:16429]
Member: UDP-N-acetylglucosamine 1-carboxyvinyltransferase (EC 2.5.1.7). Genes: murA (E7Z59_12780, A0A4V6RRS6)
  phosphoenolpyruvate + UDP-N-acetyl-alpha-D-glucosamine = UDP-N-acetyl-3-O-(1-carboxyvinyl)-alpha-D-glucosamine + phosphate [RHEA:18681]
Member: UDP-N-acetylmuramate--L-alanine ligase (EC 6.3.2.8). Genes: murC (E7Z59_00695, A0A4S3M215)
  UDP-N-acetyl-alpha-D-muramate + L-alanine + ATP = UDP-N-acetyl-alpha-D-muramoyl-L-alanine + ADP + phosphate + H(+) [RHEA:23372]
Member: UDP-N-acetylmuramoyl-L-alanyl-D-glutamate--2,6-diaminopimelate ligase (EC 6.3.2.13). Genes: murE (E7Z59_00720, A0A4S3M2I4)
  UDP-N-acetyl-alpha-D-muramoyl-L-alanyl-D-glutamate + meso-2,6-diaminopimelate + ATP = UDP-N-acetyl-alpha-D-muramoyl-L-alanyl-gamma-D-glutamyl-meso-2,6-diaminopimelate + ADP + phosphate + H(+) [RHEA:23676]
Member: UDP-N-acetylmuramoyl-tripeptide--D-alanyl-D-alanine ligase (EC 6.3.2.10). Genes: murF (E7Z59_06010, A0A4V3UYJ4)
  D-alanyl-D-alanine + UDP-N-acetyl-alpha-D-muramoyl-L-alanyl-gamma-D-glutamyl-meso-2,6-diaminopimelate + ATP = UDP-N-acetyl-alpha-D-muramoyl-L-alanyl-gamma-D-glutamyl-meso-2,6-diaminopimeloyl-D-alanyl-D-alanine + ADP + phosphate + H(+) [RHEA:28374]
Member: phospho-N-acetylmuramoyl-pentapeptide-transferase (EC 2.7.8.13). Genes: mraY (E7Z59_00715, A0A4S3M1C2)
  UDP-N-acetyl-alpha-D-muramoyl-L-alanyl-gamma-D-glutamyl-meso-2,6-diaminopimeloyl-D-alanyl-D-alanine + di-trans,octa-cis-undecaprenyl phosphate = di-trans,octa-cis-undecaprenyl diphospho-N-acetyl-alpha-D-muramoyl-L-alanyl-D-glutamyl-meso-2,6-diaminopimeloyl-D-alanyl-D-alanine + UMP [RHEA:28386]
Member: undecaprenyldiphospho-muramoylpentapeptide beta-N-acetylglucosaminyltransferase (EC 2.4.1.227). Genes: murG (E7Z59_00700, A0A4S3M3L5)
  di-trans,octa-cis-undecaprenyl diphospho-N-acetyl-alpha-D-muramoyl-L-alanyl-D-glutamyl-meso-2,6-diaminopimeloyl-D-alanyl-D-alanine + UDP-N-acetyl-alpha-D-glucosamine = di-trans,octa-cis-undecaprenyl diphospho-[N-acetyl-alpha-D-glucosaminyl-(1->4)]-N-acetyl-alpha-D-muramoyl-L-alanyl-D-glutamyl-meso-2,6-diaminopimeloyl-D-alanyl-D-alanine + UDP + H(+) [RHEA:31227]

Pathway: peptidoglycan biosynthesis (cell wall biogenesis) in Robertkochia marina.
